Organism: Marchantia polymorpha
Source: MapMan bin assignment (MapMan store resource 538)

Genes assigned to this bin (2):
- mapoly0033s0117
- mapoly0078s0013

MapMan bin: Protein biosynthesis > ribosome biogenesis > large ribosomal subunit (LSU) > LSU proteome > component uL15
Identifier: 17.1.2.1.16
Parent bin: Protein biosynthesis > ribosome biogenesis > large ribosomal subunit (LSU) > LSU proteome
